Organism: Oryza alta
Source: MapMan bin assignment (PLAZA 5.0)

Phosphoenolpyruvate (PEP) carboxylase activity (20):
GWHGAZTO071258, GWHGAZTO040682, GWHGAZTO050760, GWHGAZTO040681, GWHGAZTO052978, GWHGAZTO057471, GWHGAZTO039181, GWHGAZTO053799, GWHGAZTO057472, GWHGAZTO021345, GWHGAZTO097225, GWHGAZTO072954, GWHGAZTO069127, GWHGAZTO019586, GWHGAZTO094781, GWHGAZTO005141, GWHGAZTO048221, GWHGAZTO030492, GWHGAZTO087895, GWHGAZTO017410

NAD-dependent malate dehydrogenase (4):
GWHGAZTO009012, GWHGAZTO080450, GWHGAZTO030796, GWHGAZTO061358

MapMan bin: Photosynthesis > CAM/C4 photosynthesis
Identifier: 1.4
Parent bin: Photosynthesis
Child terms with annotated genes: Photosynthesis > CAM/C4 photosynthesis > phosphoenolpyruvate (PEP) carboxylase activity (20); Photosynthesis > CAM/C4 photosynthesis > NAD-dependent malate dehydrogenase (4)
